G1 phase

Organism: Vicia faba var. faba
Source: Plant Reactome R-VFA-9640760

Inferred computationally, by protein orthology, from the curated rice pathway; names of forms and residue numbers follow that pathway's proteins.

Part of: Mitosis

Steps (the source gives no order; links and order are inferred where one step's product is used by another):

1. Activation of CDK-activating kinase
Inputs: Vfaba.Hedin2.R1.1g167160 + Vfaba.Hedin2.R1.3g087480
Outputs: CAK:CycH-1
Location: nucleoplasm
Where:
  CAK:CycH-1 = complex of Vfaba.Hedin2.R1.1g167160, Vfaba.Hedin2.R1.3g087480
Followed by: step 3

2. Formation of partially active CDKA:CycD complex
Inputs: Homologues of CDKA-1 + CycD
Outputs: CDKA:CycD
Location: nucleoplasm
Where:
  Homologues of CDKA-1 = any of Vfaba.Hedin2.R1.6g094560, Vfaba.Hedin2.R1.1g435600
  CycD = any of Homologues of CycD2-1, Homologues of CycD3-2, Homologues of CycD4-1
  Homologues of CycD2-1 = any of Vfaba.Hedin2.R1.1g310760, Vfaba.Hedin2.R1.4g084720
  Homologues of CycD3-2 = any of Vfaba.Hedin2.R1.4g126880, Vfaba.Hedin2.R1.2g167520, Vfaba.Hedin2.R1.3g157400
  Homologues of CycD4-1 = any of Vfaba.Hedin2.R1.2g162720, Vfaba.Hedin2.R1.1g216720, Vfaba.Hedin2.R1.1g192080
  CDKA:CycD = complex of Homologues of CDKA-1, CycD
Followed by: step 3, step 4

3. Formation of active Phospho-CDKA:CycD complex
Inputs: CDKA:CycD + ATP
Outputs: Phospho-CDKA:CycD + ADP
Location: nucleoplasm
Enzyme or catalyst: CAK:CycH-1, cyclin-dependent protein serine/threonine kinase activity (EC 2.7.11.22)
Where:
  Phospho-CDKA:CycD = complex of CycD, Homologues of Phospho-CDKA-1
  Homologues of Phospho-CDKA-1 = any of phospho-Vfaba.Hedin2.R1.6g094560, phospho-Vfaba.Hedin2.R1.1g435600
  phospho-Vfaba.Hedin2.R1.6g094560: with phosphorylated residue
  phospho-Vfaba.Hedin2.R1.1g435600: with phosphorylated residue

4. Inactivation of CDKA:CycD complex by binding of CDK inhibitors
Inputs: Vfaba.Hedin2.R1.Ung009600 + CDKA:CycD
Outputs: CDKA:CycD:KRP
Location: nucleoplasm
Where:
  CDKA:CycD:KRP = complex of Vfaba.Hedin2.R1.Ung009600, CDKA:CycD

Participating genes (13): Vfaba.Hedin2.R1.1g167160, Vfaba.Hedin2.R1.1g192080, Vfaba.Hedin2.R1.1g216720, Vfaba.Hedin2.R1.1g310760, Vfaba.Hedin2.R1.1g435600, Vfaba.Hedin2.R1.2g162720, Vfaba.Hedin2.R1.2g167520, Vfaba.Hedin2.R1.3g087480, Vfaba.Hedin2.R1.3g157400, Vfaba.Hedin2.R1.4g084720, Vfaba.Hedin2.R1.4g126880, Vfaba.Hedin2.R1.6g094560, Vfaba.Hedin2.R1.Ung009600